Citric Acid Cycle in Leucobacter chironomi DSM 19883
Subsystem of EMBL GEMs Leucobacter chironomi DSM 19883, a genome-scale metabolic model of Leucobacter chironomi DSM 19883. It holds 13 reactions and 16 genes.
The model file names no subsystems; reactions are grouped by the subsystem or pathway that their identifiers have in BiGG, VMH, KEGG or MetaCyc, so a group may be only a fragment of its pathway.

- CoA + S Succinyldihydrolipoamide → Succinyl-CoA + Dihydrolipoamide in the cytosol. Oxoglutarate dehydrogenase (dihydrolipoamide S-succinyltransferase) (EC 2.3.1.61), encoded by WP_024355981.1.
- ATP + CoA + Succinate ⇌ ADP + Phosphate + Succinyl-CoA in the cytosol. Succinyl-CoA synthetase (ADP-forming) (EC 6.2.1.5), encoded by WP_024356835.1 and WP_024356836.1.
- 2-Demethylmenaquinol 8 + Fumarate → 2-Demethylmenaquinone 8 + Succinate in the cytosol. Fumarate reductase (EC 1.3.99.1), encoded by (WP_024355505.1 and WP_024356057.1 and WP_024356058.1 and WP_076623914.1) or (WP_024356056.1 and WP_024356057.1 and WP_024356058.1 and WP_076623914.1).
- Fumarate + H2O ⇌ L-Malate in the cytosol. Fumarase (EC 4.2.1.2), encoded by WP_024355581.1.
- L-Malate + NAD+ ⇌ H+ + NADH + Oxaloacetate in the cytosol. Malate dehydrogenase (EC 1.1.1.37), encoded by WP_024356337.1.
- Acetyl-CoA + H2O + Oxaloacetate → Citrate + CoA + H+ in the cytosol. Citrate synthase (EC 2.3.3.3), encoded by WP_024356312.1 or WP_024356324.1.
- Citrate ⇌ Isocitrate in the cytosol. Aconitase (EC 4.2.1.3), encoded by WP_024355967.1.
- Isocitrate + NADP+ ⇌ 2-Oxoglutarate + CO2 + NADPH in the cytosol. Isocitrate dehydrogenase (NADP) (EC 1.1.1.42), encoded by WP_024356544.1.
- 2-Oxoglutarate + H+ → CO2 + Succinic semialdehyde in the cytosol. 2 oxoglutarate decarboxylase (EC 4.1.1.71), encoded by WP_024356866.1.
- L-Malate + Ubiquinone-8 → Oxaloacetate + Ubiquinol-8 in the cytosol. Malate dehydrogenase (ubiquinone 8 as acceptor), encoded by WP_024357389.1.
- L-Malate + Menaquinone 8 → Menaquinol 8 + Oxaloacetate in the cytosol. Malate dehydrogenase (menaquinone 8 as acceptor), encoded by WP_024357389.1.
- Fumarate + Menaquinol 8 → Menaquinone 8 + Succinate in the cytosol. Fumarate reductase, encoded by (WP_024355505.1 and WP_024356057.1 and WP_024356058.1 and WP_076623914.1) or (WP_024356056.1 and WP_024356057.1 and WP_024356058.1 and WP_076623914.1).
- FADH2 + Fumarate → FAD + Succinate in the cytosol. Succinate dehydrogenase (EC 1.3.5.1), encoded by (WP_024355505.1 and WP_024356057.1 and WP_024356058.1 and WP_076623914.1) or (WP_024356056.1 and WP_024356057.1 and WP_024356058.1 and WP_076623914.1).